Glutathione metabolism - Aerococcus tenax
KEGG pathway atj00480
Organism: Aerococcus tenax (Prokaryotes > Bacteria > Bacilli > Aerococcus)
The steps and any description are KEGG's general ones. This genome's genes are matched to them by orthology.
Class: Metabolism > Metabolism of other amino acids

Glutathione biosynthesis, glutamate => glutathione (module M00118, partly present):
1) L-Glutamate => gamma-L-Glutamyl-L-cysteine. ATP + L-Glutamate + L-Cysteine <=> ADP + Orthophosphate + gamma-L-Glutamyl-L-cysteine (R00894, EC 6.3.2.2). Catalysed by glutamate---cysteine ligase: gshAB (DBT50_005560).
2) gamma-L-Glutamyl-L-cysteine => Glutathione. ATP + gamma-L-Glutamyl-L-cysteine + Glycine <=> ADP + Orthophosphate + Glutathione (R00497, EC 6.3.2.3). Catalysed by glutamate---cysteine ligase / glutathione synthase: gshAB.

Further reactions:
  NADPH + Glutathione disulfide => NADP+ + Glutathione. 2 Glutathione + NADP+ <=> Glutathione disulfide + NADPH + H+ (R00115, EC 1.8.1.7). Catalysed by glutathione reductase (NADPH): gorA (DBT50_004735).
  Cys-Gly => Glycine + L-Cysteine. Cys-Gly + H2O <=> L-Cysteine + Glycine (R00899, EC 3.4.11.1, 3.4.11.2). Catalysed by leucyl aminopeptidase: DBT50_007620; aminopeptidase N: DBT50_004865.
  R-S-Cysteinylglycine => S-Substituted L-cysteine + Glycine. R-S-Cysteinylglycine + H2O <=> S-Substituted L-cysteine + Glycine (R04951, EC 3.4.11.1, 3.4.11.2). Catalysed by leucyl aminopeptidase: DBT50_007620; aminopeptidase N: DBT50_004865.
  NADP+ => NADPH. 6-Phospho-D-gluconate + NADP+ <=> D-Ribulose 5-phosphate + CO2 + NADPH + H+ (R01528, EC 1.1.1.44). Catalysed by 6-phosphogluconate dehydrogenase: gndA (DBT50_009195).
  NADP+ => NADPH. beta-D-Glucose 6-phosphate + NADP+ <=> D-Glucono-1,5-lactone 6-phosphate + NADPH + H+ (R02736, EC 1.1.1.363, 1.1.1.49). Catalysed by glucose-6-phosphate 1-dehydrogenase: zwf (DBT50_008645).
